(R,R)-butane-2,3-diol biosynthesis in Pedobacter frigoris

Class: Polyol metabolism. Proteins placed by automatic annotation (unreviewed entries).

Sub-pathway: (R,R)-butane-2,3-diol from pyruvate
Step 2 of 3: acetolactate decarboxylase (EC 4.1.1.5). Genes: budA (FA047_10730, A0A4V5NZ11)
  (2S)-2-acetolactate + H(+) = (R)-acetoin + CO2 [RHEA:21580]
